KYAT3: predicted functional interactions
Reactome functional interaction network. Organism: Homo sapiens.

KYAT3 has a predicted functional interaction (classifier score) with AADAT (0.92).